MapMan bin: Photosynthesis > photophosphorylation > chlororespiration > NADH dehydrogenase-like (NDH) complex > electron donor-binding subcomplex E > component NdhT
Species: Sequoiadendron giganteum
Database: MapMan bin assignment (PLAZA 5.0)
Identifier: 1.1.8.1.5.2
Parent bin: Photosynthesis > photophosphorylation > chlororespiration > NADH dehydrogenase-like (NDH) complex > electron donor-binding subcomplex E

Genes assigned to this bin (1):
- SEGI_04289
